A KEGG organism pathway
Organism: Lutra lutra (Eurasian river otter) (Eukaryotes > Animals > Mammals > Carnivora)
Projected from a reference pathway through KEGG orthologs, so not all of it need apply to this organism.

## Reaction sequence 1 (genes listed for only part of it)
Step 1: L-Aspartate => Iminoaspartate. L-Aspartate + NAD+ <=> Iminoaspartate + NADH + H+ (R07410, EC 1.4.1.21). Catalysed by aspartate dehydrogenase: ASPDH (125089390). Alternatively: L-Aspartate + NADP+ <=> Iminoaspartate + NADPH + H+ (R07407, EC 1.4.1.21). Catalysed by aspartate dehydrogenase: ASPDH.
Step 2: Iminoaspartate => Quinolinate. Reaction R04292. No gene is listed for this step.
Step 3: Quinolinate => Nicotinate D-ribonucleotide. Nicotinate D-ribonucleotide + Diphosphate + CO2 <=> Quinolinate + 5-Phospho-alpha-D-ribose 1-diphosphate (R03348, EC 2.4.2.19). Catalysed by nicotinate-nucleotide pyrophosphorylase (carboxylating): QPRT (125090947).
Step 4: Nicotinate D-ribonucleotide <=> Deamino-NAD+. ATP + Nicotinate D-ribonucleotide <=> Diphosphate + Deamino-NAD+ (R03005, EC 2.7.7.1, 2.7.7.18). Catalysed by nicotinamide mononucleotide adenylyltransferase: NMNAT2 (125086394), NMNAT1 (125097138), NMNAT3 (125103799).
Step 5: Deamino-NAD+ => NAD+. ATP + Deamino-NAD+ + L-Glutamine + H2O <=> AMP + Diphosphate + NAD+ + L-Glutamate (R00257, EC 6.3.5.1). Catalysed by NAD+ synthase (glutamine-hydrolysing): NADSYN1 (125110313).

## Further reactions
* Nicotinate D-ribonucleotide <=> Nicotinate. Nicotinate D-ribonucleotide + Diphosphate + ADP + Orthophosphate <=> Nicotinate + 5-Phospho-alpha-D-ribose 1-diphosphate + ATP + H2O + H+ (R01724, EC 6.3.4.21). Catalysed by nicotinate phosphoribosyltransferase: NAPRT (125097199).
* Nicotinate D-ribonucleotide => Nicotinate D-ribonucleoside. Nicotinate D-ribonucleotide + H2O <=> Nicotinate D-ribonucleoside + Orthophosphate (R03346, EC 3.1.3.5). Catalysed by 5'-nucleotidase: NT5C2 (125085192), NT5C (125087220), NT5M (125087972), NT5C1A (125098447), NT5C1B (125109524); 5'-nucleotidase: NT5E (125101745).
* Nicotinate D-ribonucleoside <=> Nicotinate. Nicotinate D-ribonucleoside + Orthophosphate <=> Nicotinate + alpha-D-Ribose 1-phosphate + H+ (R02295, EC 2.4.2.1). Catalysed by purine-nucleoside phosphorylase: PNP (125103917).
* Nicotinate D-ribonucleoside => Nicotinate D-ribonucleotide. Nicotinate D-ribonucleotide + ADP <=> Nicotinate D-ribonucleoside + ATP (R03347, EC 2.7.1.173). Catalysed by nicotinamide/nicotinate riboside kinase: NMRK1 (125083310).
* Deamino-NAD+ => Nicotinate D-ribonucleotide. Deamino-NAD+ + H2O <=> AMP + Nicotinate D-ribonucleotide (R03004, EC 3.6.1.22, 3.6.1.9). Catalysed by ectonucleotide pyrophosphatase/phosphodiesterase family member 1/3: ENPP1 (125102454), ENPP3 (125102873); NAD+ diphosphatase: NUDT13 (125084737), NUDT12 (125100367).
* NAD+ => Nicotinamide. NAD+ + H2O <=> Nicotinamide + ADP-ribose (R00102, EC 3.2.2.6). Catalysed by ADP-ribosyl cyclase 1: CD38 (125093561); ADP-ribosyl cyclase 2: BST1 (125093560); NAD(+) hydrolase SARM1: SARM1 (125087558).
* Nicotinamide => 1-Methylnicotinamide. S-Adenosyl-L-methionine + Nicotinamide + H+ <=> S-Adenosyl-L-homocysteine + 1-Methylnicotinamide (R01269, EC 2.1.1.1). Catalysed by nicotinamide N-methyltransferase: NNMT (125079420).
* 1-Methylnicotinamide => N1-Methyl-4-pyridone-5-carboxamide. 1-Methylnicotinamide + Oxygen + H2O <=> N1-Methyl-4-pyridone-5-carboxamide + Hydrogen peroxide + H+ (R04085, EC 1.2.3.1). Catalysed by aldehyde oxidase: AOX1 (125094988), 125095839, 125095960.
* 1-Methylnicotinamide => N1-Methyl-2-pyridone-5-carboxamide. 1-Methylnicotinamide + Oxygen + H2O <=> N1-Methyl-2-pyridone-5-carboxamide + Hydrogen peroxide + H+ (R08408, EC 1.2.3.1). Catalysed by aldehyde oxidase: AOX1, 125095839, 125095960.
* NAD+ => Nicotinamide D-ribonucleotide. NAD+ + H2O <=> AMP + Nicotinamide D-ribonucleotide (R00103, EC 3.6.1.22, 3.6.1.9). Catalysed by ectonucleotide pyrophosphatase/phosphodiesterase family member 1/3: ENPP1, ENPP3; NAD+ diphosphatase: NUDT13, NUDT12.
* Nicotinamide D-ribonucleotide <=> NAD+. ATP + Nicotinamide D-ribonucleotide <=> Diphosphate + NAD+ (R00137, EC 2.7.7.1, 2.7.7.18). Catalysed by nicotinamide mononucleotide adenylyltransferase: NMNAT2, NMNAT1, NMNAT3.
* NAD+ => NADP+. ATP + NAD+ <=> ADP + NADP+ (R00104, EC 2.7.1.23). Catalysed by NAD+ kinase: NADK (125097024), NADK2 (125100427).
* NADP+ => Nicotinamide. NADP+ + Nicotinate <=> Nicotinamide + Nicotinic acid adenine dinucleotide phosphate (R00119, EC 2.4.99.20). Catalysed by ADP-ribosyl cyclase 1: CD38; ADP-ribosyl cyclase 2: BST1.
* NAD+ => Nicotinamide. NAD+ + Histone N6-acetyl-L-lysine + H2O <=> Nicotinamide + Histone-L-lysine + O-Acetyl-ADP-ribose + H+ (R10633, EC 2.3.1.286). Catalysed by NAD-dependent protein deacetylase sirtuin 1: SIRT1 (125084753); NAD-dependent protein deacetylase sirtuin 2: SIRT2 (125088498); NAD-dependent protein deacetylase sirtuin 3: SIRT3 (125079297); NAD-dependent protein deacetylase/lipoamidase sirtuin 4: SIRT4 (125082406); NAD-dependent protein deacetylase sirtuin 5: SIRT5 (125102830); NAD-dependent protein deacetylase sirtuin 6: SIRT6 (125086644); NAD-dependent protein deacetylase sirtuin 7: SIRT7 (125088148).
* NAD+ => Nicotinamide. NAD+ + Protein N6-acetyl-L-lysine + H2O <=> Nicotinamide + Protein lysine + O-Acetyl-ADP-ribose + H+ (R10634, EC 2.3.1.286). Catalysed by NAD-dependent protein deacetylase sirtuin 1: SIRT1; NAD-dependent protein deacetylase sirtuin 2: SIRT2; NAD-dependent protein deacetylase sirtuin 3: SIRT3; NAD-dependent protein deacetylase/lipoamidase sirtuin 4: SIRT4; NAD-dependent protein deacetylase sirtuin 5: SIRT5; NAD-dependent protein deacetylase sirtuin 6: SIRT6; NAD-dependent protein deacetylase sirtuin 7: SIRT7.
* NAD+ <=> NADP+. NADPH + NAD+ + H+ <=> NADP+ + NADH + H+ (R13176, EC 7.1.1.1). Catalysed by proton-translocating NAD(P)+ transhydrogenase: NNT (125099958).
* Nicotinamide D-ribonucleotide <=> Nicotinamide. Nicotinamide D-ribonucleotide + Diphosphate <=> Nicotinamide + 5-Phospho-alpha-D-ribose 1-diphosphate (R01271, EC 2.4.2.12). Catalysed by nicotinamide phosphoribosyltransferase: NAMPT (125081189).
* Nicotinamide D-ribonucleotide => Nicotinamide-beta-riboside. Nicotinamide D-ribonucleotide + H2O <=> Nicotinamide-beta-riboside + Orthophosphate (R02323, EC 3.1.3.5). Catalysed by 5'-nucleotidase: NT5C2, NT5C, NT5M, NT5C1A, NT5C1B; 5'-nucleotidase: NT5E.
* Nicotinamide-beta-riboside <=> Nicotinamide. Nicotinamide-beta-riboside + Orthophosphate <=> Nicotinamide + alpha-D-Ribose 1-phosphate (R02294, EC 2.4.2.1). Catalysed by purine-nucleoside phosphorylase: PNP.
* Nicotinamide-beta-riboside => Nicotinamide D-ribonucleotide. ATP + Nicotinamide-beta-riboside <=> ADP + Nicotinamide D-ribonucleotide (R02324, EC 2.7.1.22). Catalysed by nicotinamide/nicotinate riboside kinase: NMRK1.

Name of this pathway: Nicotinate and nicotinamide metabolism - Lutra lutra (Eurasian river otter)
KEGG pathway llv00760
Class: Metabolism > Metabolism of cofactors and vitamins

## Modules complete in this genome
* NAD biosynthesis, tryptophan => quinolinate => NAD (M00912)
